Organism: Gossypium hirsutum
Source: MapMan bin assignment (PLAZA 5.0)

Genes assigned to this bin (1):
- Gohir.A09G117000

MapMan bin: Cell cycle organisation > mitosis and meiosis > sister chromatid separation > meiosis II spindle orientation > regulatory protein (PS1)
Identifier: 13.3.4.6.2
Parent bin: Cell cycle organisation > mitosis and meiosis > sister chromatid separation > meiosis II spindle orientation
